# Carubv10002099m.g targets

Organism: Capsella rubella
Source: PlantRegMap
Method: promoter scan with the factor's binding motif, no further support

Genes with the motif in their promoter (719):
Carubv10000006m.g, Carubv10000007m.g, Carubv10000059m.g, Carubv10000139m.g, Carubv10000170m.g, Carubv10000192m.g, Carubv10000199m.g, Carubv10000232m.g, Carubv10000313m.g, Carubv10000339m.g, Carubv10000359m.g, Carubv10000376m.g, Carubv10000423m.g, Carubv10000427m.g, Carubv10000469m.g, Carubv10000520m.g, Carubv10000522m.g, Carubv10000524m.g, Carubv10000563m.g, Carubv10000570m.g, Carubv10000601m.g, Carubv10000646m.g, Carubv10000663m.g, Carubv10000793m.g, Carubv10000798m.g,
Carubv10000966m.g, Carubv10000969m.g, Carubv10000990m.g, Carubv10001060m.g, Carubv10001086m.g, Carubv10001095m.g, Carubv10001185m.g, Carubv10001194m.g, Carubv10001216m.g, Carubv10001229m.g, Carubv10001272m.g, Carubv10001301m.g, Carubv10001315m.g, Carubv10001410m.g, Carubv10001514m.g, Carubv10001515m.g, Carubv10001538m.g, Carubv10001623m.g, Carubv10001640m.g, Carubv10001688m.g, Carubv10001706m.g, Carubv10001744m.g, Carubv10001780m.g, Carubv10001811m.g, Carubv10001876m.g,
Carubv10001928m.g, Carubv10002041m.g, Carubv10002061m.g, Carubv10002071m.g, Carubv10002100m.g, Carubv10002139m.g, Carubv10002143m.g, Carubv10002201m.g, Carubv10002246m.g, Carubv10002249m.g, Carubv10002317m.g, Carubv10002373m.g, Carubv10002464m.g, Carubv10002519m.g, Carubv10002536m.g, Carubv10002551m.g, Carubv10002618m.g, Carubv10002693m.g, Carubv10002706m.g, Carubv10002743m.g, Carubv10002764m.g, Carubv10002924m.g, Carubv10002933m.g, Carubv10002978m.g, Carubv10003017m.g,
Carubv10003021m.g, Carubv10003046m.g, Carubv10003188m.g, Carubv10003193m.g, Carubv10003219m.g, Carubv10003270m.g, Carubv10003313m.g, Carubv10003344m.g, Carubv10003363m.g, Carubv10003445m.g, Carubv10003455m.g, Carubv10003491m.g, Carubv10003495m.g, Carubv10003570m.g, Carubv10003669m.g, Carubv10003753m.g, Carubv10003851m.g, Carubv10003881m.g, Carubv10003928m.g, Carubv10003959m.g, Carubv10003980m.g, Carubv10004018m.g, Carubv10004065m.g, Carubv10004093m.g, Carubv10004149m.g,
Carubv10004200m.g, Carubv10004227m.g, Carubv10004238m.g, Carubv10004289m.g, Carubv10004297m.g, Carubv10004309m.g, Carubv10004334m.g, Carubv10004335m.g, Carubv10004356m.g, Carubv10004380m.g, Carubv10004399m.g, Carubv10004401m.g, Carubv10004470m.g, Carubv10004570m.g, Carubv10004577m.g, Carubv10004612m.g, Carubv10004615m.g, Carubv10004616m.g, Carubv10004621m.g, Carubv10004723m.g, Carubv10004827m.g, Carubv10004829m.g, Carubv10004855m.g, Carubv10004882m.g, Carubv10004913m.g,
Carubv10004938m.g, Carubv10005025m.g, Carubv10005054m.g, Carubv10005168m.g, Carubv10005208m.g, Carubv10005301m.g, Carubv10005397m.g, Carubv10005517m.g, Carubv10005534m.g, Carubv10005614m.g, Carubv10005631m.g, Carubv10005645m.g, Carubv10005649m.g, Carubv10005655m.g, Carubv10005671m.g, Carubv10005674m.g, Carubv10005790m.g, Carubv10005793m.g, Carubv10005897m.g, Carubv10005901m.g, Carubv10005965m.g, Carubv10005967m.g, Carubv10006046m.g, Carubv10006073m.g, Carubv10006221m.g,
Carubv10006228m.g, Carubv10006249m.g, Carubv10006258m.g, Carubv10006289m.g, Carubv10006297m.g, Carubv10006300m.g, Carubv10006314m.g, Carubv10006341m.g, Carubv10006348m.g, Carubv10006349m.g, Carubv10006390m.g, Carubv10006454m.g, Carubv10006460m.g, Carubv10006461m.g, Carubv10006486m.g, Carubv10006498m.g, Carubv10006529m.g, Carubv10006544m.g, Carubv10006587m.g, Carubv10006599m.g, Carubv10006630m.g, Carubv10006696m.g, Carubv10006751m.g, Carubv10006889m.g, Carubv10006912m.g,
Carubv10006979m.g, Carubv10006988m.g, Carubv10007046m.g, Carubv10007103m.g, Carubv10007106m.g, Carubv10007126m.g, Carubv10007150m.g, Carubv10007169m.g, Carubv10007202m.g, Carubv10007234m.g, Carubv10007242m.g, Carubv10007284m.g, Carubv10007297m.g, Carubv10007364m.g, Carubv10007411m.g, Carubv10007503m.g, Carubv10007520m.g, Carubv10007640m.g, Carubv10007647m.g, Carubv10007726m.g, Carubv10007744m.g, Carubv10007788m.g, Carubv10007838m.g, Carubv10007954m.g, Carubv10008084m.g,
Carubv10008150m.g, Carubv10008175m.g, Carubv10008201m.g, Carubv10008246m.g, Carubv10008264m.g, Carubv10008272m.g, Carubv10008278m.g, Carubv10008292m.g, Carubv10008293m.g, Carubv10008345m.g, Carubv10008356m.g, Carubv10008430m.g, Carubv10008470m.g, Carubv10008541m.g, Carubv10008562m.g, Carubv10008664m.g, Carubv10008691m.g, Carubv10008745m.g, Carubv10008807m.g, Carubv10008839m.g, Carubv10008876m.g, Carubv10008895m.g, Carubv10009013m.g, Carubv10009115m.g, Carubv10009126m.g,
Carubv10009181m.g, Carubv10009184m.g, Carubv10009213m.g, Carubv10009228m.g, Carubv10009261m.g, Carubv10009287m.g, Carubv10009377m.g, Carubv10009389m.g, Carubv10009432m.g, Carubv10009456m.g, Carubv10009495m.g, Carubv10009518m.g, Carubv10009550m.g, Carubv10009586m.g, Carubv10009602m.g, Carubv10009619m.g, Carubv10009689m.g, Carubv10009728m.g, Carubv10009739m.g, Carubv10009792m.g, Carubv10009831m.g, Carubv10009846m.g, Carubv10009904m.g, Carubv10009931m.g, Carubv10009955m.g,
Carubv10009992m.g, Carubv10010028m.g, Carubv10010068m.g, Carubv10010095m.g, Carubv10010110m.g, Carubv10010114m.g, Carubv10010115m.g, Carubv10010133m.g, Carubv10010219m.g, Carubv10010248m.g, Carubv10010255m.g, Carubv10010281m.g, Carubv10010285m.g, Carubv10010289m.g, Carubv10010359m.g, Carubv10010367m.g, Carubv10010434m.g, Carubv10010523m.g, Carubv10010550m.g, Carubv10010709m.g, Carubv10010762m.g, Carubv10010816m.g, Carubv10010819m.g, Carubv10010843m.g, Carubv10010844m.g,
Carubv10010859m.g, Carubv10010982m.g, Carubv10010992m.g, Carubv10011068m.g, Carubv10011156m.g, Carubv10011316m.g, Carubv10011353m.g, Carubv10011360m.g, Carubv10011394m.g, Carubv10011395m.g, Carubv10011436m.g, Carubv10011460m.g, Carubv10011465m.g, Carubv10011483m.g, Carubv10011487m.g, Carubv10011494m.g, Carubv10011587m.g, Carubv10011597m.g, Carubv10011611m.g, Carubv10011618m.g, Carubv10011627m.g, Carubv10011633m.g, Carubv10011696m.g, Carubv10011724m.g, Carubv10011807m.g,
Carubv10011850m.g, Carubv10011935m.g, Carubv10012001m.g, Carubv10012036m.g, Carubv10012049m.g, Carubv10012152m.g, Carubv10012171m.g, Carubv10012203m.g, Carubv10012231m.g, Carubv10012238m.g, Carubv10012309m.g, Carubv10012316m.g, Carubv10012335m.g, Carubv10012366m.g, Carubv10012378m.g, Carubv10012438m.g, Carubv10012460m.g, Carubv10012474m.g, Carubv10012635m.g, Carubv10012645m.g, Carubv10012697m.g, Carubv10012708m.g, Carubv10012906m.g, Carubv10012918m.g, Carubv10012936m.g,
Carubv10012980m.g, Carubv10012997m.g, Carubv10013006m.g, Carubv10013125m.g, Carubv10013194m.g, Carubv10013238m.g, Carubv10013288m.g, Carubv10013330m.g, Carubv10013337m.g, Carubv10013367m.g, Carubv10013418m.g, Carubv10013420m.g, Carubv10013479m.g, Carubv10013503m.g, Carubv10013560m.g, Carubv10013600m.g, Carubv10013906m.g, Carubv10013907m.g, Carubv10013931m.g, Carubv10013934m.g, Carubv10013939m.g, Carubv10013959m.g, Carubv10013990m.g, Carubv10014027m.g, Carubv10014046m.g,
Carubv10014109m.g, Carubv10014129m.g, Carubv10014156m.g, Carubv10014236m.g, Carubv10014247m.g, Carubv10014329m.g, Carubv10014366m.g, Carubv10014429m.g, Carubv10014445m.g, Carubv10014446m.g, Carubv10014454m.g, Carubv10014566m.g, Carubv10014589m.g, Carubv10014729m.g, Carubv10014863m.g, Carubv10014921m.g, Carubv10014999m.g, Carubv10015027m.g, Carubv10015047m.g, Carubv10015052m.g, Carubv10015177m.g, Carubv10015191m.g, Carubv10015201m.g, Carubv10015262m.g, Carubv10015271m.g,
Carubv10015393m.g, Carubv10015447m.g, Carubv10015477m.g, Carubv10015485m.g, Carubv10015505m.g, Carubv10015508m.g, Carubv10015511m.g, Carubv10015524m.g, Carubv10015534m.g, Carubv10015581m.g, Carubv10015658m.g, Carubv10015666m.g, Carubv10015685m.g, Carubv10015737m.g, Carubv10015813m.g, Carubv10015827m.g, Carubv10015837m.g, Carubv10015838m.g, Carubv10015844m.g, Carubv10015848m.g, Carubv10015854m.g, Carubv10015911m.g, Carubv10015923m.g, Carubv10015938m.g, Carubv10016003m.g,
Carubv10016029m.g, Carubv10016179m.g, Carubv10016198m.g, Carubv10016227m.g, Carubv10016232m.g, Carubv10016263m.g, Carubv10016271m.g, Carubv10016325m.g, Carubv10016377m.g, Carubv10016435m.g, Carubv10016446m.g, Carubv10016489m.g, Carubv10016548m.g, Carubv10016594m.g, Carubv10016641m.g, Carubv10016674m.g, Carubv10016688m.g, Carubv10016726m.g, Carubv10016803m.g, Carubv10016817m.g, Carubv10016832m.g, Carubv10016833m.g, Carubv10016887m.g, Carubv10016909m.g, Carubv10017030m.g,
Carubv10017094m.g, Carubv10017175m.g, Carubv10017180m.g, Carubv10017199m.g, Carubv10017218m.g, Carubv10017268m.g, Carubv10017365m.g, Carubv10017373m.g, Carubv10017376m.g, Carubv10017414m.g, Carubv10017424m.g, Carubv10017457m.g, Carubv10017527m.g, Carubv10017541m.g, Carubv10017590m.g, Carubv10017613m.g, Carubv10017671m.g, Carubv10017697m.g, Carubv10017704m.g, Carubv10017752m.g, Carubv10017801m.g, Carubv10017820m.g, Carubv10017835m.g, Carubv10017895m.g, Carubv10017943m.g,
Carubv10017964m.g, Carubv10017984m.g, Carubv10018005m.g, Carubv10018024m.g, Carubv10018031m.g, Carubv10018082m.g, Carubv10018099m.g, Carubv10018102m.g, Carubv10018154m.g, Carubv10018157m.g, Carubv10018244m.g, Carubv10018246m.g, Carubv10018251m.g, Carubv10018259m.g, Carubv10018350m.g, Carubv10018456m.g, Carubv10018607m.g, Carubv10018611m.g, Carubv10018660m.g, Carubv10018680m.g, Carubv10018726m.g, Carubv10018730m.g, Carubv10018734m.g, Carubv10018750m.g, Carubv10018803m.g,
Carubv10018846m.g, Carubv10018852m.g, Carubv10018870m.g, Carubv10018920m.g, Carubv10018986m.g, Carubv10019023m.g, Carubv10019025m.g, Carubv10019068m.g, Carubv10019082m.g, Carubv10019126m.g, Carubv10019129m.g, Carubv10019211m.g, Carubv10019229m.g, Carubv10019234m.g, Carubv10019286m.g, Carubv10019315m.g, Carubv10019413m.g, Carubv10019485m.g, Carubv10019507m.g, Carubv10019547m.g, Carubv10019553m.g, Carubv10019789m.g, Carubv10019823m.g, Carubv10020029m.g, Carubv10020120m.g,
Carubv10020186m.g, Carubv10020197m.g, Carubv10020307m.g, Carubv10020315m.g, Carubv10020368m.g, Carubv10020413m.g, Carubv10020548m.g, Carubv10020572m.g, Carubv10020579m.g, Carubv10020586m.g, Carubv10020601m.g, Carubv10020754m.g, Carubv10020775m.g, Carubv10020782m.g, Carubv10020803m.g, Carubv10020922m.g, Carubv10021017m.g, Carubv10021050m.g, Carubv10021113m.g, Carubv10021142m.g, Carubv10021152m.g, Carubv10021227m.g, Carubv10021232m.g, Carubv10021263m.g, Carubv10021276m.g,
Carubv10021288m.g, Carubv10021330m.g, Carubv10021394m.g, Carubv10021401m.g, Carubv10021492m.g, Carubv10021535m.g, Carubv10021555m.g, Carubv10021578m.g, Carubv10021628m.g, Carubv10021661m.g, Carubv10021677m.g, Carubv10021710m.g, Carubv10021729m.g, Carubv10021814m.g, Carubv10021837m.g, Carubv10021901m.g, Carubv10021951m.g, Carubv10021968m.g, Carubv10021983m.g, Carubv10022027m.g, Carubv10022086m.g, Carubv10022178m.g, Carubv10022219m.g, Carubv10022252m.g, Carubv10022257m.g,
Carubv10022261m.g, Carubv10022274m.g, Carubv10022292m.g, Carubv10022300m.g, Carubv10022319m.g, Carubv10022329m.g, Carubv10022372m.g, Carubv10022375m.g, Carubv10022437m.g, Carubv10022453m.g, Carubv10022642m.g, Carubv10022656m.g, Carubv10022695m.g, Carubv10022759m.g, Carubv10022808m.g, Carubv10022826m.g, Carubv10022835m.g, Carubv10022837m.g, Carubv10022850m.g, Carubv10022873m.g, Carubv10022923m.g, Carubv10022937m.g, Carubv10023066m.g, Carubv10023143m.g, Carubv10023170m.g,
Carubv10023198m.g, Carubv10023304m.g, Carubv10023351m.g, Carubv10023366m.g, Carubv10023379m.g, Carubv10023386m.g, Carubv10023449m.g, Carubv10023453m.g, Carubv10023482m.g, Carubv10023518m.g, Carubv10023541m.g, Carubv10023545m.g, Carubv10023557m.g, Carubv10023561m.g, Carubv10023662m.g, Carubv10023666m.g, Carubv10023695m.g, Carubv10023797m.g, Carubv10023821m.g, Carubv10023826m.g, Carubv10023853m.g, Carubv10023855m.g, Carubv10023857m.g, Carubv10023866m.g, Carubv10023936m.g,
Carubv10023983m.g, Carubv10024017m.g, Carubv10024025m.g, Carubv10024039m.g, Carubv10024190m.g, Carubv10024323m.g, Carubv10024342m.g, Carubv10024398m.g, Carubv10024405m.g, Carubv10024406m.g, Carubv10024430m.g, Carubv10024472m.g, Carubv10024547m.g, Carubv10024549m.g, Carubv10024554m.g, Carubv10024601m.g, Carubv10024638m.g, Carubv10024714m.g, Carubv10024780m.g, Carubv10024801m.g, Carubv10024821m.g, Carubv10024826m.g, Carubv10024944m.g, Carubv10024988m.g, Carubv10024996m.g,
Carubv10025030m.g, Carubv10025138m.g, Carubv10025152m.g, Carubv10025190m.g, Carubv10025280m.g, Carubv10025421m.g, Carubv10025443m.g, Carubv10025504m.g, Carubv10025513m.g, Carubv10025547m.g, Carubv10025593m.g, Carubv10025685m.g, Carubv10025761m.g, Carubv10025786m.g, Carubv10025845m.g, Carubv10025884m.g, Carubv10025893m.g, Carubv10025898m.g, Carubv10025972m.g, Carubv10025974m.g, Carubv10026038m.g, Carubv10026050m.g, Carubv10026062m.g, Carubv10026085m.g, Carubv10026094m.g,
Carubv10026115m.g, Carubv10026118m.g, Carubv10026133m.g, Carubv10026152m.g, Carubv10026191m.g, Carubv10026199m.g, Carubv10026226m.g, Carubv10026256m.g, Carubv10026292m.g, Carubv10026368m.g, Carubv10026389m.g, Carubv10026496m.g, Carubv10026524m.g, Carubv10026564m.g, Carubv10026615m.g, Carubv10026617m.g, Carubv10026642m.g, Carubv10026655m.g, Carubv10026715m.g, Carubv10026721m.g, Carubv10026775m.g, Carubv10026802m.g, Carubv10026823m.g, Carubv10026834m.g, Carubv10026961m.g,
Carubv10026963m.g, Carubv10026971m.g, Carubv10026991m.g, Carubv10027000m.g, Carubv10027032m.g, Carubv10027091m.g, Carubv10027171m.g, Carubv10027239m.g, Carubv10027266m.g, Carubv10027281m.g, Carubv10027317m.g, Carubv10027327m.g, Carubv10027334m.g, Carubv10027361m.g, Carubv10027366m.g, Carubv10027523m.g, Carubv10027689m.g, Carubv10027701m.g, Carubv10027715m.g, Carubv10027724m.g, Carubv10027729m.g, Carubv10027760m.g, Carubv10027806m.g, Carubv10027850m.g, Carubv10027866m.g,
Carubv10027992m.g, Carubv10028026m.g, Carubv10028035m.g, Carubv10028058m.g, Carubv10028081m.g, Carubv10028118m.g, Carubv10028141m.g, Carubv10028156m.g, Carubv10028158m.g, Carubv10028210m.g, Carubv10028260m.g, Carubv10028277m.g, Carubv10028385m.g, Carubv10028437m.g, Carubv10028483m.g, Carubv10028576m.g, Carubv10028588m.g, Carubv10028614m.g, Carubv10028645m.g
